A KEGG organism pathway
Organism: Thermocoleostomius sinensis (Prokaryotes > Bacteria > Cyanobacteriota > Thermocoleostomius)
The steps and any description are KEGG's general ones. This genome's genes are matched to them by orthology.

Reaction sequence 1:
1. Acetyl-CoA <=> Acetyl phosphate. Acetyl-CoA + Orthophosphate <=> CoA + Acetyl phosphate (R00230, EC 2.3.1.8). Catalysed by phosphate acetyltransferase: pta (OXH18_06450).
2. Acetyl phosphate <=> Acetate. ATP + Acetate <=> ADP + Acetyl phosphate (R00315, EC 2.7.2.1). Catalysed by acetate kinase: OXH18_08580.

Reaction sequence 2 (genes listed for only part of it):
1. Acetyl-CoA => Pyruvate. Reaction R01196 or R10866. No gene is listed for this step.
2. Pyruvate => Phosphoenolpyruvate. ATP + Pyruvate + H2O <=> AMP + Phosphoenolpyruvate + Orthophosphate (R00199, EC 2.7.9.2). Catalysed by pyruvate, water dikinase: OXH18_12295, ppsA (OXH18_00870), OXH18_10100.
3. Phosphoenolpyruvate => Oxaloacetate. Orthophosphate + Oxaloacetate <=> H2O + Phosphoenolpyruvate + CO2 (R00345, EC 4.1.1.31). Catalysed by phosphoenolpyruvate carboxylase: ppc (OXH18_11330).
4. Oxaloacetate => (S)-Malate. (S)-Malate + NAD+ <=> Oxaloacetate + NADH + H+ (R00342, EC 1.1.1.37). Catalysed by malate dehydrogenase: mdh (OXH18_17490).
5. (S)-Malate <=> Fumarate. (S)-Malate <=> Fumarate + H2O (R01082, EC 4.2.1.2). Catalysed by fumarate hydratase, class II: fumC (OXH18_11130).
6. Fumarate <=> Succinate. Quinone + Succinate <=> Hydroquinone + Fumarate (R02164, EC 1.3.5.1). Catalysed by succinate dehydrogenase flavoprotein subunit: OXH18_17785; succinate dehydrogenase iron-sulfur subunit: OXH18_18160; succinate dehydrogenase cytochrome b subunit: OXH18_09515.
7. Succinate => Succinyl-CoA. ATP + Succinate + CoA <=> ADP + Orthophosphate + Succinyl-CoA (R00405, EC 6.2.1.5). Catalysed by succinyl-CoA synthetase alpha subunit: OXH18_04605; succinyl-CoA synthetase beta subunit: OXH18_04600.
8. Succinyl-CoA => 2-Oxoglutarate. Reaction R01197. No gene is listed for this step.
9. 2-Oxoglutarate => Isocitrate. Isocitrate + NADP+ <=> 2-Oxoglutarate + CO2 + NADPH + H+ (R00267, EC 1.1.1.42). Catalysed by isocitrate dehydrogenase: OXH18_00650, OXH18_00655.
10. Isocitrate => cis-Aconitate. Isocitrate <=> cis-Aconitate + H2O (R01900, EC 4.2.1.3). Catalysed by aconitate hydratase: OXH18_17120; aconitate hydratase 2 / 2-methylisocitrate dehydratase: acnB (OXH18_12125).
11. cis-Aconitate => Citrate. Citrate <=> cis-Aconitate + H2O (R01325, EC 4.2.1.3). Catalysed by aconitate hydratase: OXH18_17120; aconitate hydratase 2 / 2-methylisocitrate dehydratase: acnB.
12. Citrate => (3S)-Citryl-CoA. Reaction R01322. No gene is listed for this step.
13. (3S)-Citryl-CoA => Oxaloacetate + Acetyl-CoA. Reaction R00354. No gene is listed for this step.

Further reactions:
Acetyl-CoA => Malonyl-CoA. ATP + Acetyl-CoA + HCO3- <=> ADP + Orthophosphate + Malonyl-CoA (R00742, EC 6.4.1.2). Catalysed by acetyl-CoA carboxylase, biotin carboxylase subunit: accC (OXH18_12885); acetyl-CoA carboxylase carboxyl transferase subunit alpha: OXH18_07695; acetyl-CoA carboxylase carboxyl transferase subunit beta: accD (OXH18_15960); acetyl-CoA carboxylase biotin carboxyl carrier protein: accB (OXH18_14540).
Acetoacetyl-CoA => Acetyl-CoA. 2 Acetyl-CoA <=> CoA + Acetoacetyl-CoA (R00238, EC 2.3.1.9). Catalysed by acetyl-CoA C-acetyltransferase: OXH18_08795.
10-Formyltetrahydrofolate => 5,10-Methenyltetrahydrofolate. 5,10-Methenyltetrahydrofolate + H2O <=> 10-Formyltetrahydrofolate + H+ (R01655, EC 3.5.4.9). Catalysed by methylenetetrahydrofolate dehydrogenase (NADP+) / methenyltetrahydrofolate cyclohydrolase: folD (OXH18_07170).
5,10-Methenyltetrahydrofolate => 5,10-Methylenetetrahydrofolate. 5,10-Methylenetetrahydrofolate + NADP+ <=> 5,10-Methenyltetrahydrofolate + NADPH (R01220, EC 1.5.1.5). Catalysed by methylenetetrahydrofolate dehydrogenase (NADP+) / methenyltetrahydrofolate cyclohydrolase: folD.
5,10-Methylenetetrahydrofolate => 5-Methyltetrahydrofolate. 5-Methyltetrahydrofolate + NAD+ <=> 5,10-Methylenetetrahydrofolate + NADH + H+ (R07168, EC 1.5.1.54). Catalysed by methylenetetrahydrofolate reductase (NADH): OXH18_09125, OXH18_18325.
Acetate => Acetyl-CoA. ATP + Acetate + CoA <=> AMP + Diphosphate + Acetyl-CoA (R00235, EC 6.2.1.1). Catalysed by acetyl-CoA synthetase: acs (OXH18_00795).

The pathway described above: Carbon fixation pathways in prokaryotes - Thermocoleostomius sinensis
KEGG pathway tsin00720
Class: Metabolism > Energy metabolism

Carbon fixation is an important pathway for autotrophs living in various environments. Plants and cyanobacteria fix CO2 as organic compounds using solar energy mainly by the reductive pentose phosphate cycle (also called Calvin cycle, Calvin-Benson cycle, or Calvin-Benson-Bassham cycle). There are, at least, five additional carbon fixation pathways known to exist in autotrophic bacteria and archaea, which differ in reducing compounds, energy source, and oxygen sensitivity of enzymes. (i) The reductive citric acid cycle (Arnon-Buchanan cycle) is found in microaerophiles and anaerobes, such as green sulfur bacteria. In one complete turn of this cycle, four molecules of CO2 are fixed by the enzymes that are sensitive to oxygen, resulting in the production of one molecule of oxaloacetate, which is itself an intermediate of the cycle. (ii) The reductive acetyl-CoA pathway (Wood-Ljungdahl pathway) is found in strictly anaerobic bacteria and archaea (Proteobacteria, Planctomycetes, Spirochaetes, and Euryarchaeota), some of which are methane-forming. A bifunctional enzyme, carbon monoxide dehydrogenase/acetyl-CoA synthase, catalyzes the reactions from CO2 to CO and from CO2 to a methyl group, and then to generate acetyl-CoA. (iii) The 3-hydroxypropionate bicycle is found in some green non-sulphur bacteria of the family Chloroflexaceae. In one complete turn of this bicycle, three molecules of bicarbonate are converted into one molecule of pyruvate. In addition, this bicycle provides the secondary benefit of useful intermediates for biosynthesis: acetyl-CoA, glyoxylate, and succinyl-CoA. (iv) The hydroxypropionate-hydroxybutyrate cycle is found in aerobic Crenarchaeota, Acidianus, Metallosphaera, and Sulfolobales. Some of the intermediates and the carboxylation reactions are the same as in the 3-hydroxypropionate bicycle. One complete turn of this cycle generates two molecules of acetyl-CoA, one of which is reutilized in the the cycle and the other is removed for cell material biosynthesis. (v) The dicarboxylate-hydroxybutyrate cycle was named after its intermediates: succinate (a kind of dicarboxylate) and hydroxybutyrate. This cycle has been found only in Ignicoccus hospitals, a strictly anaerobic hyperthermophilic archaea. Recent genome study suggests that this cycle may exist in Desulfurococcales (to which Ignicoccus belongs) and Thermoproteales (a taxon close to the origin of archaea). The first half of the cycle, from acetyl-CoA to succinate-CoA, corresponds to the reductive citric acid cycle and the latter half of the cycle, from succinate-CoA to two molecules of acetyl-CoA, corresponds to the hydroxypropionate-hydroxybutyrate cycle.

Modules complete in this genome:
Phosphate acetyltransferase-acetate kinase pathway, acetyl-CoA => acetate (M00579)
